L-leucine biosynthesis

Organism: Zea mays CML322
Source: MaizeGDB_E2P2_CML322 E2P2 pathway table (computationally predicted pathway/genome database)

Steps:
1. acetyl-CoA + 3-methyl-2-oxobutanoate + H2O => (2S)-2-isopropylmalate + coenzyme A + H+ (EC 2.3.3.13; 2-ISOPROPYLMALATESYN-RXN)
   enzyme: 2-isopropylmalate synthase, encoded by Zm00025ab069810, Zm00025ab096350, Zm00025ab134230, Zm00025ab204090, Zm00025ab215220, Zm00025ab284810, Zm00025ab289990, Zm00025ab381430, Zm00025ab420710
2. (2S)-2-isopropylmalate <=> 2-isopropylmaleate + H2O (EC 4.2.1.33; 3-ISOPROPYLMALISOM-RXN)
   no enzyme is linked to this step in the database
3. 2-isopropylmaleate + H2O <=> (2R,3S)-3-isopropylmalate (EC 4.2.1.33; RXN-8991)
   no enzyme is linked to this step in the database
4. (2R,3S)-3-isopropylmalate + NAD+ => (2S)-2-isopropyl-3-oxosuccinate + NADH + H+ (EC 1.1.1.85; 3-ISOPROPYLMALDEHYDROG-RXN)
   no enzyme is linked to this step in the database
5. H+ + (2S)-2-isopropyl-3-oxosuccinate => 4-methyl-2-oxopentanoate + CO2 (RXN-7800; spontaneous)
6. L-glutamate + 4-methyl-2-oxopentanoate <=> L-leucine + 2-oxoglutarate (EC 2.6.1.6, 2.6.1.42; BRANCHED-CHAINAMINOTRANSFERLEU-RXN)
   no enzyme is linked to this step in the database

Genes (9): Zm00025ab069810, Zm00025ab096350, Zm00025ab134230, Zm00025ab204090, Zm00025ab215220, Zm00025ab284810, Zm00025ab289990, Zm00025ab381430, Zm00025ab420710

Identifier: LEUSYN-PWY
Pathway class: L-leucine Biosynthesis
Linked pathways: 3-methyl-2-oxobutanoate -> L-valine biosynthesis
Evidence in the reference record: experimental

Summary (from the reference record of this pathway):
All three branched-chain amino acids, leucine, isoleucine and valine, are essential amino acids, which human and animals must obtain from their diet. The biosynthesis pathways in plants are largely inferred from microbial pathways. Valine and leucine are both derived from pyruvate. Their biosynthesis shares the same initial steps. On the other hand, isoleucine is derived from threonine. However, the isoleucine biosynthesis pathway is almost parallel to valine biosynthesis, except for its first step which involves a threonine deaminase. These two pathways share four common enzymes, each enzyme has dual substrate specificity. Many steps in the branched-chain amino acid biosynthesis pathways are commercially significant targets for herbicides. They include threonine deaminase, acetolactate synthase, and ketol-acid reductoisomerase. This pathway occurs in plastids.
